Reactions with no subsystem in Vibrio natriegens NBRC 15636 = ATCC 14048 = DSM 759
Subsystem of modelBC (27410/27410-2020-group-project-group-7_vibrio-natriegens), a genome-scale metabolic model of Vibrio natriegens NBRC 15636 = ATCC 14048 = DSM 759. It holds 30 reactions and 23 genes.

reaction | equation | compartment | EC | gene rule | PMID
Alcohol dehydrogenase (propanol) | NAD+ + 1-Propanol ⇌ H+ + NADH + Propanal | cytosol | 1.1.1.202 | WP_020336027.1 | -
3 hydroxyacyl CoA dehydratase  3 hydroxydodecanoyl CoA | (S)-3-Hydroxydodecanoyl-CoA ⇌ H2O + Trans Dodec 2 enoyl CoA | cytosol | - | WP_020336011.1 | -
NAD(P)H-flavin oxidoreductase | Reduced FMN + NADP+ → FMN + H+ + NADPH | cytosol | 1.5.1.39 | WP_014233684.1 | -
Flavodoxin reductase (NADPH) | H+ + NADPH + Flavodoxin (oxidized) - obsolete → NADP+ + Flavodoxin (reduced) - obsolete | cytosol | 1.19.1.1, 1.19.1. | WP_014230674.1 or WP_020333981.1 or (WP_014230845.1 and WP_014234970.1) or (WP_014231139.1 and WP_014234970.1) | -
Glutaredoxin reductase | Glutaredoxin (oxidized) + 2 Reduced glutathione → Glutaredoxin (reduced) + Oxidized glutathione | cytosol | 1.8.4.2 | WP_014231567.1 or WP_014232550.1 or WP_020334288.1 or WP_020335311.1 | -
HOPNTAL3 | 4-Hydroxy-2-oxopentanoate → Acetaldehyde + Pyruvate | cytosol | 4.1.3.39 | WP_020333217.1 | -
Acetohydroxy acid isomeroreductase | (S)-2-Acetolactate + H+ + NADPH → (R)-2,3-Dihydroxy-3-methylbutanoate + NADP+ | cytosol | 1.1.1.86 | WP_020336240.1 | -
3-ketoacyl-CoA thiolase | 3-Oxohexanoyl-CoA + CoA → Acetyl-CoA + Butanoyl-CoA | cytosol | 2.3.1.9 | WP_020333587.1 or WP_020333785.1 or WP_020334580.1 | -
Hydroxymethylglutaryl CoA synthase (ir) | Acetoacetyl-CoA + Acetyl-CoA + H2O → CoA + H+ + Hydroxymethylglutaryl CoA C27H39N7O20P3S | cytosol | 2.3.3.10 | - | -
3-ketoacyl-CoA thiolase | 3-Oxooctanoyl-CoA + CoA → Acetyl-CoA + Hexanoyl-CoA (n-C6:0CoA) | cytosol | 2.3.1.9 | WP_020333587.1 or WP_020334580.1 | -
3-ketoacyl-CoA thiolase | 3-Oxodecanoyl-CoA + CoA → Acetyl-CoA + Octanoyl-CoA (n-C8:0CoA) | cytosol | 2.3.1.9 | WP_020333587.1 or WP_020334580.1 | -
3-ketoacyl-CoA thiolase | 3-Oxododecanoyl-CoA + CoA → Acetyl-CoA + Decanoyl-CoA (n-C10:0CoA) | cytosol | 2.3.1.9 | WP_020333587.1 or WP_020334580.1 | -
3-ketoacyl-CoA thiolase | 3-Oxotetradecanoyl-CoA + CoA → Acetyl-CoA + Dodecanoyl-CoA (n-C12:0CoA) | cytosol | 2.3.1.9 | WP_020333587.1 or WP_020334580.1 | -
3-ketoacyl-CoA thiolase | 3-Oxohexadecanoyl-CoA + CoA → Acetyl-CoA + Tetradecanoyl-CoA (n-C14:0CoA) | cytosol | 2.3.1.9 | WP_020333587.1 or WP_020334580.1 | -
Nitrogenase | 16 ATP + 16 H2O + 4 Ferredoxin (reduced form 4:2) + Nitrogen → 16 ADP + 6 H+ + H2 + 2 Ammonium + 16 Phosphate + 4 Ferredoxin (oxidized form 4:2) | cytosol | - | WP_020333595.1 | -
NADH oxidase | H+ + NADH + O2 → Hydrogen peroxide + NAD+ | cytosol | 1.6.3.3 | WP_014233865.1 | -
Sulfite reductase (ferredoxin dependent) | 8 H+ + Sulfite + 3 Ferredoxin (reduced form 4:2) → 3 H2O + Hydrogen sulfide + 3 Ferredoxin (oxidized form 4:2) | cytosol | - | WP_020334980.1 and WP_024372983.1 | -
Step0_beta | Farnesyl diphosphate + Isopentenyl diphosphate → Geranylgeranyl_pp + Diphosphate | cytosol | - | - | -
Step1_beta | 2 Geranylgeranyl_pp → Prephyteoene_pp + Diphosphate | cytosol | - | - | -
Step2_beta | Prephyteoene_pp → Phytoene + Diphosphate | cytosol | - | - | -
Step3_beta | Phytoene + NAD+ → Phytofluene + NADH | cytosol | - | - | -
Step4_beta | Phytofluene + NAD+ → zeta_carotene + NADH | cytosol | - | - | -
Step5_beta | zeta_carotene + O2 + NADH → neurosporene + NAD+ + 2 H2O | cytosol | - | - | -
Step6_beta | neurosporene + O2 + NADH → lycopene + NAD+ + 2 H2O | cytosol | - | - | -
Step7_beta | lycopene → gamma_carotene | cytosol | - | - | -
Step8_beta | gamma_carotene → Beta_carotene | cytosol | - | - | -
Cysteine lyase (nadph) | L-Cysteine + H+ + NADPH → L-Alanine + Hydrogen sulfide + NADP+ | cytosol | - | WP_020333444.1 | -
Biomass reaction | 0.000215957 10-Formyltetrahydrofolate + 0.497466 L-Alanine + 0.000215957 S-Adenosyl-L-methionine + 0.286451 L-Arginine + 0.233442 L-Asparagine + 0.233442 L-Aspartate + 52.4155 ATP + 0.00504062 Calcium + 0.00504062 Chloride + 0.000557809 CoA + 9.68419e-05 Co2+ + 0.129292 CTP + 0.000686609 Cu2+ + 0.0886878 L-Cysteine + 0.0253397 DATP + 0.0261638 DCTP + 0.0261638 DGTP + 0.0253397 DTTP + 0.000215957 FAD + 0.00650293 Fe2+ + 0.00756142 Fe3+ + 0.254849 L-Glutamine + 0.254849 L-Glutamate + 0.59329 Glycine + 0.208303 GTP + 47.0666 H2O + 0.0917461 L-Histidine + 0.281354 L-Isoleucine + 0.189029 Potassium + 0.436303 L-Leucine + 0.332324 L-Lysine + 0.148832 L-Methionine + 0.00840103 Magnesium + 0.000215957 5,10-Methylenetetrahydrofolate + 0.000669178 Mn2+ + 9.68419e-05 Menaquinol 8 + 0.00177318 NAD+ + 0.000432883 NADP+ + 0.179414 L-Phenylalanine + 0.214074 L-Proline + 0.000215957 Pyridoxal 5'-phosphate + 0.000215957 Riboflavin + 0.208977 L-Serine + 0.004201 Sulfate + 0.000215957 5,6,7,8-Tetrahydrofolate + 0.000215957 Thiamine diphosphate + 0.245675 L-Threonine + 0.0550478 L-Tryptophan + 0.133541 L-Tyrosine + 0.0968419 Undecaprenyl-diphospho-N-acetylmuramoyl-(N-acetylglucosamine)-L-ala-D-glu-meso-2,6-diaminopimeloyl-D-ala-D-ala + 0.139553 UTP + 0.409798 L-Valine + 0.000330231 Zinc → 52.2462 ADP + 52.2462 H+ + 52.242 Phosphate + 0.749462 Diphosphate | cytosol | - | - | -
Cystathionine g lyase | H2O + L Cystathionine → 2-Oxobutanoate + L-Cysteine + Ammonium | cytosol | - | WP_020334539.1 | -
O succinylhomoserine lyase  L cysteine | L-Cysteine + O-Succinyl-L-homoserine → H+ + Succinate + L Cystathionine | cytosol | - | - | -